# F775_08057 targets

Organism: Aegilops tauschii
Source: PlantRegMap
Method: promoter scan with the factor's binding motif, no further support

Genes with the motif in their promoter (347):
EPlATAG00000000594 F775_14435 F775_43549 F775_17421 F775_02084 F775_23144 F775_22731 F775_27189 F775_07588 F775_23111 F775_30972 F775_07445 F775_20116 F775_20597 F775_31524 F775_30529 F775_18114 F775_28819 F775_11929 F775_18898 F775_17758 F775_04313 F775_31722 F775_04566 F775_15454
F775_42264 F775_16638 EPlATAG00000001425 F775_19651 F775_52599 F775_22618 F775_07571 F775_15182 F775_30138 EPlATAG00000002768 F775_10176 F775_26804 F775_20803 EPlATAG00000002207 EPlATAG00000010045 F775_13478 F775_18608 F775_33251 F775_10241 F775_01688 F775_43275 F775_21936 F775_25463 F775_14838 EPlATAG00000001695
F775_20251 F775_22283 F775_08949 F775_14288 F775_26412 F775_13879 F775_22557 F775_00340 F775_21984 F775_17351 F775_18967 F775_12752 F775_31656 F775_08892 F775_43853 F775_14066 F775_42945 F775_29363 EPlATAG00000002756 F775_27958 F775_11912 F775_24600 F775_24748 EPlATAG00000000863 EPlATAG00000001168
F775_17507 F775_05934 F775_04422 F775_27618 F775_22141 EPlATAG00000001363 F775_11802 F775_17688 F775_25025 F775_17562 F775_21909 F775_33095 F775_02512 F775_25190 F775_26721 F775_11443 F775_10684 F775_04624 F775_08913 F775_18318 F775_18190 F775_33232 F775_02185 F775_12873 F775_24559
F775_20115 F775_07663 F775_08134 F775_09134 F775_43449 F775_33302 F775_14113 F775_02508 F775_22213 F775_00137 F775_24068 F775_12445 F775_16514 F775_18818 F775_12796 F775_18532 F775_25265 F775_04326 F775_06330 F775_29695 F775_01839 F775_09503 F775_19463 F775_10084 F775_33208
F775_29456 F775_07666 F775_11125 EPlATAG00000001890 F775_17685 F775_16944 F775_29560 F775_29350 F775_08165 F775_43829 F775_24537 F775_10310 F775_13805 F775_12152 EPlATAG00000001000 F775_30648 F775_30205 F775_43260 F775_28693 EPlATAG00000001445 F775_23216 F775_07080 F775_26785 F775_42561 F775_27908
F775_28933 F775_42479 F775_09443 F775_17165 F775_19937 F775_27319 F775_05670 F775_09653 F775_32331 F775_07148 F775_31052 F775_04038 F775_20595 F775_22869 F775_21247 F775_32542 F775_29901 EPlATAG00000001598 F775_29182 F775_03457 EPlATAG00000002574 F775_17600 F775_43116 F775_28986 F775_27891
F775_12109 F775_01710 F775_24486 F775_19448 F775_15347 EPlATAG00000000570 F775_25902 F775_52652 F775_15634 F775_22952 F775_00377 F775_00706 F775_26353 F775_52181 EPlATAG00000001933 F775_08951 F775_13757 F775_03420 F775_25027 F775_02845 EPlATAG00000000796 F775_30524 F775_05523 F775_11495 F775_01821
F775_25451 F775_16881 F775_22795 EPlATAG00000000234 F775_26047 F775_29720 F775_03621 F775_28275 F775_23744 F775_27726 F775_13342 F775_15805 F775_23654 F775_04953 F775_13796 F775_01782 F775_13725 F775_11908 F775_25019 F775_32270 F775_32900 F775_22262 F775_32803 F775_06014 F775_08559
F775_23471 F775_25828 F775_32264 F775_17630 F775_19773 F775_17245 F775_18098 F775_43588 F775_17252 F775_28524 F775_17214 F775_09750 F775_12191 F775_03632 F775_01122 F775_02273 F775_02278 F775_02065 F775_27134 F775_24679 F775_33118 F775_07896 F775_08656 F775_03007 F775_20253
F775_22269 F775_32996 F775_44096 F775_24366 EPlATAG00000001886 F775_10416 F775_43915 F775_22425 F775_00543 F775_10560 F775_26784 F775_23445 F775_17317 F775_00218 F775_11677 EPlATAG00000001018 F775_06415 F775_10586 F775_00673 F775_06611 F775_03921 F775_28452 F775_24395 F775_06082 EPlATAG00000010023
F775_18424 F775_26876 F775_24519 F775_18186 F775_23805 F775_33037 F775_20189 F775_13516 F775_16111 F775_42730 F775_03622 F775_26971 F775_15358 F775_12622 F775_43333 F775_04933 F775_33188 F775_32287 F775_43658 F775_12406 F775_43957 F775_22654 F775_17501 F775_07071 F775_28909
F775_01686 F775_42432 F775_30424 F775_01020 F775_12947 F775_14080 F775_15366 F775_06619 F775_04952 F775_11781 F775_17463 F775_02674 F775_12849 F775_43303 F775_19635 F775_05951 F775_07546 F775_00590 F775_16182 F775_43505 F775_20476 F775_12762 F775_21947 F775_23161 F775_13705
F775_22678 F775_09067 F775_00868 EPlATAG00000000486 F775_28206 F775_02380 F775_21044 F775_32424 F775_02331 EPlATAG00000000961 F775_06959 F775_25369 F775_21769 F775_01117 F775_19185 F775_31013 F775_31802 F775_29089 F775_22682 F775_01737 F775_02711 F775_30019
